Organism: Rattus norvegicus (translated from human by orthology)

Regulation collected from pathway and interaction resources:
Bcl9 activates [this gene product] [BioGRID, HINT, HPRD, IntAct, Lit-BM-17, SIGNOR; PMID 14612447, 18498752, 11955446]
A0A0G2JSI8 regulates transcription of [this gene product] [HTRIdb; PMID 20610535]
Binding partners, no direction known: Leng8 [SPIKE; PMID 20936779]

Target: Pygo1
Identifier: A0A8I6AA06